7-cyano-7-deazaguanine biosynthesis in Colwellia ponticola

Class: Purine metabolism. Proteins placed by automatic annotation (unreviewed entries).

Member: 6-carboxytetrahydropterin synthase (EC 4.1.2.50). Genes: FCS21_11590 (A0A8H2JK38)
  7,8-dihydroneopterin 3'-triphosphate + H2O = 6-carboxy-5,6,7,8-tetrahydropterin + triphosphate + acetaldehyde + 2 H(+) [RHEA:27966]
Member: 7-carboxy-7-deazaguanine synthase (EC 4.3.99.3). Genes: queE (FCS21_15105, A0A8H2JJ20)
  6-carboxy-5,6,7,8-tetrahydropterin + H(+) = 7-carboxy-7-carbaguanine + NH4(+) [RHEA:27974]
Member: 7-cyano-7-deazaguanine synthase (EC 6.3.4.20). Genes: queC (FCS21_15110, A0A8H2PJ41)
  7-carboxy-7-carbaguanine + NH4(+) + 2 ATP = 7-cyano-7-carbaguanine + 2 AMP + 2 diphosphate + 2 H(+) [RHEA:27982]
